ecModel_batch_curated (Yeast-Species-GEMs, ec_Zygosaccharomyces_rouxii_GEM): Glycolysis
Organism: Zygosaccharomyces rouxii
122 reactions and 42 genes.

- 3-methyl-2-oxobutanoate + H+ => CO2 + isobutyraldehyde in the cytoplasm. 3-methyl-2-oxobutanoate decarboxylase (EC 4.1.1.-, 4.1.1.1, 4.1.1.43, 4.1.1.74), encoded by C5DQ40_ZYGRC or C5DX22_ZYGRC.
- H+ + isobutyraldehyde + NADPH => isobutanol + NADP(+) in the cytoplasm. aldehyde dehydrogenase (isobutyl alcohol, NADP) (EC 1.1.1.2), encoded by ZYRO0G10318g.
- acetaldehyde + H2O + NADP(+) => acetate + 2 H+ + NADPH in the cytoplasm. aldehyde dehydrogenase (acetaldehyde, NADP) (EC 1.2.1.4), encoded by C5DSI8_ZYGRC or C5DTH7_ZYGRC.
- acetate + ATP + CoA => pmet_r_0112 in the cytoplasm. acetyl-CoA synthetase (arm), encoded by C5DSJ7_ZYGRC or C5DYN3_ZYGRC.
- pmet_r_0112 + 4.1708e-06 prot_C5DSJ7 => acetyl-CoA + AMP + diphosphate in the cytoplasm. acetyl-CoA synthetase (No1), encoded by C5DSJ7_ZYGRC.
- pmet_r_0112 + 4.1708e-06 prot_C5DYN3 => acetyl-CoA + AMP + diphosphate in the cytoplasm. acetyl-CoA synthetase (No2), encoded by C5DYN3_ZYGRC.
- H2O + indol-3-ylacetaldehyde + NADP(+) => 2 H+ + indole-3-acetate + NADPH in the cytoplasm. aldehyde dehydrogenase (indole-3-acetaldehyde, NADP) (EC 1.2.1.4), encoded by C5DSI8_ZYGRC or C5DTH7_ZYGRC.
- H+ + isobutyraldehyde + NADH => pmet_r_0182 in the cytoplasm. aldehyde dehydrogenase (isobutyl alcohol, NAD) (arm), encoded by ZYRO0C12562g or ZYRO0G03410g or ZYRO0C12562g or C5DYB4_ZYGRC.
- 8.0515e-06 prot_C5DTZ6 + pmet_r_0182 => isobutanol + NAD in the cytoplasm. aldehyde dehydrogenase (isobutyl alcohol, NAD) (No1), encoded by ZYRO0C12562g.
- 8.0515e-06 prot_C5DZD3 + pmet_r_0182 => isobutanol + NAD in the cytoplasm. aldehyde dehydrogenase (isobutyl alcohol, NAD) (No2), encoded by ZYRO0G03410g.
- 8.0515e-06 prot_C5DYB4 + pmet_r_0182 => isobutanol + NAD in the cytoplasm. aldehyde dehydrogenase (isobutyl alcohol, NAD) (No3), encoded by ZYRO0C12562g.
- (S)-3-methyl-2-oxopentanoate + H+ => 2-methylbutanal + CO2 in the cytoplasm. 3-methyl-2-oxopentanoate decarboxylase (EC 4.1.1.-, 4.1.1.1, 4.1.1.43, 4.1.1.74), encoded by C5DQ40_ZYGRC or C5DX22_ZYGRC.
- 2-methylbutanal + H+ + NADPH => 2-methylbutanol + NADP(+) in the cytoplasm. aldehyde dehydrogenase (2-methylbutanol, NADP) (EC 1.1.1.-, 1.1.1.2), encoded by ZYRO0G10318g or ZYRO0F10032g.
- 2-methylbutanal + H+ + NADH => pmet_r_0166 in the cytoplasm. aldehyde dehydrogenase (2-methylbutanol, NAD) (arm), encoded by ZYRO0C12562g or ZYRO0G03410g or ZYRO0C12562g or C5DYB4_ZYGRC.
- pmet_r_0166 + 8.0515e-06 prot_C5DTZ6 => 2-methylbutanol + NAD in the cytoplasm. aldehyde dehydrogenase (2-methylbutanol, NAD) (No1), encoded by ZYRO0C12562g.
- pmet_r_0166 + 8.0515e-06 prot_C5DZD3 => 2-methylbutanol + NAD in the cytoplasm. aldehyde dehydrogenase (2-methylbutanol, NAD) (No2), encoded by ZYRO0G03410g.
- pmet_r_0166 + 8.0515e-06 prot_C5DYB4 => 2-methylbutanol + NAD in the cytoplasm. aldehyde dehydrogenase (2-methylbutanol, NAD) (No3), encoded by ZYRO0C12562g.
- 4-methyl-2-oxopentanoate + H+ => 3-methylbutanal + CO2 in the cytoplasm. 4-methyl-2-oxopentanoate decarboxylase (EC 4.1.1.-), encoded by C5DQ40_ZYGRC or C5DX22_ZYGRC.
- 3-methylbutanal + H+ + NADPH => isoamylol + NADP(+) in the cytoplasm. aldehyde dehydrogenase (isoamyl alcohol, NADP) (EC 1.1.1.2), encoded by ZYRO0G10318g.
- 3-methylbutanal + H+ + NADH => pmet_r_0179 in the cytoplasm. aldehyde dehydrogenase (isoamyl alcohol, NAD) (arm), encoded by ZYRO0C12562g or ZYRO0G03410g or ZYRO0C12562g or C5DYB4_ZYGRC.
- 8.0515e-06 prot_C5DTZ6 + pmet_r_0179 => isoamylol + NAD in the cytoplasm. aldehyde dehydrogenase (isoamyl alcohol, NAD) (No1), encoded by ZYRO0C12562g.
- 8.0515e-06 prot_C5DZD3 + pmet_r_0179 => isoamylol + NAD in the cytoplasm. aldehyde dehydrogenase (isoamyl alcohol, NAD) (No2), encoded by ZYRO0G03410g.
- 8.0515e-06 prot_C5DYB4 + pmet_r_0179 => isoamylol + NAD in the cytoplasm. aldehyde dehydrogenase (isoamyl alcohol, NAD) (No3), encoded by ZYRO0C12562g.
- acetaldehyde + H+ + NADH => ethanol + NAD in the mitochondrion. mitochondrial alcohol dehydrogenase (EC 1.1.1.1), encoded by ZYRO0C12562g or ZYRO0G03410g or ZYRO0C12562g.
- 2-methylbutanal + H+ + NADH => 2-methylbutanol + NAD in the mitochondrion. aldehyde dehydrogenase (2-methylbutanol, NAD) (EC 1.1.1.1), encoded by ZYRO0C12562g or ZYRO0G03410g or ZYRO0C12562g.
- H+ + NADH + phenylacetaldehyde => 2-phenylethanol + NAD in the mitochondrion. aldehyde dehydrogenase (2-phenylethanol, NAD) (EC 1.1.1.1), encoded by ZYRO0C12562g or ZYRO0G03410g or ZYRO0C12562g.
- H+ + NADPH + phenylacetaldehyde => 2-phenylethanol + NADP(+) in the cytoplasm. aldehyde dehydrogenase (2-phenylethanol, NADP) (EC 1.1.1.2), encoded by ZYRO0G10318g.
- 3-aminopropanal + H2O + NAD => beta-alanine + 2 H+ + NADH in the cytoplasm. aldehyde dehydrogenase (3-aminopropanal, NAD) (EC 1.2.1.3), encoded by ZYRO0A07216g or C5DPZ0_ZYGRC.
- acetaldehyde + H2O + NAD => acetate + 2 H+ + NADH in the mitochondrion. aldehyde dehydrogenase (acetylaldehyde, NAD) (EC 1.2.1.5), encoded by C5DSI8_ZYGRC or C5DTH7_ZYGRC.
- acetate + ATP + CoA => pmet_r_0113 in the mitochondrion. acetyl-CoA synthetase (arm), encoded by C5DSJ7_ZYGRC or C5DYN3_ZYGRC.
- 4.1708e-06 prot_C5DSJ7 [cytoplasm] + pmet_r_0113 [mitochondrion] => acetyl-CoA [mitochondrion] + AMP [mitochondrion] + diphosphate [mitochondrion]. acetyl-CoA synthetase (No1), encoded by C5DSJ7_ZYGRC.
- 4.1708e-06 prot_C5DYN3 [cytoplasm] + pmet_r_0113 [mitochondrion] => acetyl-CoA [mitochondrion] + AMP [mitochondrion] + diphosphate [mitochondrion]. acetyl-CoA synthetase (No2), encoded by C5DYN3_ZYGRC.
- acetaldehyde + H2O + NADP(+) => acetate + 2 H+ + NADPH in the mitochondrion. aldehyde dehydrogenase (acetylaldehyde, NADP) (EC 1.2.1.5), encoded by C5DSI8_ZYGRC or C5DTH7_ZYGRC.
- H2O + indol-3-ylacetaldehyde + NAD => 2 H+ + indole-3-acetate + NADH in the mitochondrion. aldehyde dehydrogenase (indole-3-acetaldehyde, NAD) (EC 1.2.1.5), encoded by C5DSI8_ZYGRC or C5DTH7_ZYGRC.
- H2O + indol-3-ylacetaldehyde + NADP(+) => 2 H+ + indole-3-acetate + NADPH in the mitochondrion. aldehyde dehydrogenase (indole-3-acetaldehyde, NADP) (EC 1.2.1.5), encoded by C5DSI8_ZYGRC or C5DTH7_ZYGRC.
- 3-methylbutanal + H+ + NADH => isoamylol + NAD in the mitochondrion. aldehyde dehydrogenase (isoamyl alcohol, NAD) (EC 1.1.1.1), encoded by ZYRO0C12562g or ZYRO0G03410g or ZYRO0C12562g.
- H+ + isobutyraldehyde + NADH => isobutanol + NAD in the mitochondrion. aldehyde dehydrogenase (isobutyl alcohol, NAD) (EC 1.1.1.1), encoded by ZYRO0C12562g or ZYRO0G03410g or ZYRO0C12562g.
- H2O + NAD + phenylacetaldehyde => 2 H+ + NADH + phenylacetic acid in the cytoplasm. aldehyde dehydrogenase (phenylacetaldehyde, NAD) (EC 1.2.1.3), encoded by ZYRO0A07216g or C5DPZ0_ZYGRC.
- H+ + indol-3-ylacetaldehyde + NADH => NAD + tryptophol in the mitochondrion. aldehyde dehydrogenase (tryptophol, NAD) (EC 1.1.1.1), encoded by ZYRO0C12562g or ZYRO0G03410g or ZYRO0C12562g.
- 4-aminobutanal + H2O + NAD => gamma-aminobutyrate + 2 H+ + NADH in the mitochondrion. Aminobutyraldehyde dehydrogenase (EC 1.2.1.5), encoded by C5DSI8_ZYGRC or C5DTH7_ZYGRC.
- H+ + indole-3-pyruvate => CO2 + indol-3-ylacetaldehyde in the cytoplasm. indole-3-pyruvate decarboxylase (EC 4.1.1.-, 4.1.1.1, 4.1.1.43, 4.1.1.74), encoded by C5DQ40_ZYGRC or C5DX22_ZYGRC.
- H+ + indol-3-ylacetaldehyde + NADH => pmet_r_0186 in the cytoplasm. aldehyde dehydrogenase (tryptophol, NAD) (arm), encoded by ZYRO0C12562g or ZYRO0G03410g or ZYRO0C12562g or C5DYB4_ZYGRC.
- 8.0515e-06 prot_C5DTZ6 + pmet_r_0186 => NAD + tryptophol in the cytoplasm. aldehyde dehydrogenase (tryptophol, NAD) (No1), encoded by ZYRO0C12562g.
- 8.0515e-06 prot_C5DZD3 + pmet_r_0186 => NAD + tryptophol in the cytoplasm. aldehyde dehydrogenase (tryptophol, NAD) (No2), encoded by ZYRO0G03410g.
- 8.0515e-06 prot_C5DYB4 + pmet_r_0186 => NAD + tryptophol in the cytoplasm. aldehyde dehydrogenase (tryptophol, NAD) (No3), encoded by ZYRO0C12562g.
- ATP + oxaloacetate => ADP + CO2 + phosphoenolpyruvate in the cytoplasm. phosphoenolpyruvate carboxykinase (EC 4.1.1.49), encoded by C5DSF5_ZYGRC.
- H2O + phosphoenolpyruvate => 2-phospho-D-glyceric acid in the cytoplasm. enolase (reversible) (EC 4.2.1.11), encoded by C5DTW4_ZYGRC.
- 2-phospho-D-glyceric acid => H2O + phosphoenolpyruvate in the cytoplasm. enolase (EC 4.2.1.11), encoded by C5DTW4_ZYGRC.
- ADP + H+ + phosphoenolpyruvate + 1.1973e-06 prot_C5DV84 => ATP + pyruvate in the cytoplasm. pyruvate kinase (No1), encoded by C5DV84_ZYGRC.
- H+ + pyruvate => acetaldehyde + CO2 in the cytoplasm. pyruvate decarboxylase (EC 4.1.1.-, 4.1.1.1, 4.1.1.43, 4.1.1.74), encoded by C5DQ40_ZYGRC or C5DX22_ZYGRC.
- 2 acetaldehyde => (R)-acetoin in the cytoplasm. acetaldehyde condensation (EC 4.1.1.-, 4.1.1.1, 4.1.1.43, 4.1.1.74), encoded by C5DQ40_ZYGRC or C5DX22_ZYGRC.
- acetaldehyde + H+ + pyruvate => (R)-acetoin + CO2 in the cytoplasm. pyruvate decarboxylase (acetoin-forming) (EC 4.1.1.-, 4.1.1.1, 4.1.1.43, 4.1.1.74), encoded by C5DQ40_ZYGRC or C5DX22_ZYGRC.
- acetaldehyde + H+ + NADH => ethanol + NAD in the cytoplasm. alcohol dehydrogenase, (acetaldehyde to ethanol) (EC 1.1.1.1), encoded by ZYRO0C12562g or ZYRO0G03410g or ZYRO0C12562g.
- ethanol + NAD => acetaldehyde + H+ + NADH in the cytoplasm. alcohol dehydrogenase (ethanol to acetaldehyde) (EC 1.1.1.1), encoded by ZYRO0C12562g or ZYRO0G03410g or ZYRO0C12562g.
- acetaldehyde + H2O + NAD => acetate + H+ + NADH in the cytoplasm. acetaldehyde dehydrogenase (EC 1.2.1.3), encoded by ZYRO0A07216g or C5DSI8_ZYGRC or C5DTH7_ZYGRC or C5DPZ0_ZYGRC.
- 2-phospho-D-glyceric acid => pmet_r_0893_REV in the cytoplasm. phosphoglycerate mutase (reversible) (arm), encoded by ZYRO0A05896g or C5DTS1_ZYGRC.
- 5.2411e-07 prot_C5DPT2 + pmet_r_0893_REV => 3-phosphonato-D-glycerate(3-) in the cytoplasm. phosphoglycerate mutase (reversible) (No1), encoded by ZYRO0A05896g.
- 3-phosphonato-D-glycerate(3-) => pmet_r_0893 in the cytoplasm. phosphoglycerate mutase (arm), encoded by ZYRO0A05896g or C5DTS1_ZYGRC.
- pmet_r_0893 + 5.2411e-07 prot_C5DPT2 => 2-phospho-D-glyceric acid in the cytoplasm. phosphoglycerate mutase (No1), encoded by ZYRO0A05896g.
- 5.2411e-07 prot_C5DTS1 + pmet_r_0893 => 2-phospho-D-glyceric acid in the cytoplasm. phosphoglycerate mutase (No2), encoded by C5DTS1_ZYGRC.
- 3-phosphonato-D-glycerate(3-) + ATP + 7.8468e-07 prot_C5E496 => 1,3-bisphospho-D-glycerate + ADP in the cytoplasm. phosphoglycerate kinase (reversible) (No1), encoded by C5E496_ZYGRC.
- 1,3-bisphospho-D-glycerate + 5.2411e-07 prot_C5DTS1 => 2,3-bisphospho-D-glyceric acid + H+ in the cytoplasm. diphosphoglyceromutase (No1), encoded by C5DTS1_ZYGRC.
- 2,3-bisphospho-D-glyceric acid + H+ + 5.2411e-07 prot_C5DTS1 => 1,3-bisphospho-D-glycerate in the cytoplasm. diphosphoglyceromutase (reversible) (No1), encoded by C5DTS1_ZYGRC.
- 1,3-bisphospho-D-glycerate + ADP + 2.8842e-07 prot_C5E496 => 3-phosphonato-D-glycerate(3-) + ATP in the cytoplasm. phosphoglycerate kinase (No1), encoded by C5E496_ZYGRC.
- 1,3-bisphospho-D-glycerate + H+ + NADH + 3.7742e-06 prot_C5E0E4 => glyceraldehyde 3-phosphate + NAD + phosphate in the cytoplasm. glyceraldehyde-3-phosphate dehydrogenase (reversible) (No1), encoded by C5E0E4_ZYGRC.
- glyceraldehyde 3-phosphate + NAD + phosphate + 9.5785e-06 prot_C5E0E4 => 1,3-bisphospho-D-glycerate + H+ + NADH in the cytoplasm. glyceraldehyde-3-phosphate dehydrogenase (No1), encoded by C5E0E4_ZYGRC.
- dihydroxyacetone phosphate + glyceraldehyde 3-phosphate + 0.13889 prot_C5E4J1 => D-fructose 1,6-bisphosphate in the cytoplasm. fructose-bisphosphate aldolase (reversible) (No1), encoded by C5E4J1_ZYGRC.
- D-fructose 1,6-bisphosphate + H2O => D-fructose 6-phosphate + phosphate in the cytoplasm. fructose-bisphosphatase (EC 3.1.3.11), encoded by C5DRC2_ZYGRC.
- ATP + D-fructose 6-phosphate => pmet_r_0886 in the cytoplasm. phosphofructokinase (arm), encoded by C5DRF9_ZYGRC or C5DVS9_ZYGRC.
- pmet_r_0886 + 7.7809e-07 prot_C5DRF9 => ADP + D-fructose 1,6-bisphosphate + H+ in the cytoplasm. phosphofructokinase (No1), encoded by C5DRF9_ZYGRC.
- D-fructose 1,6-bisphosphate + 4.3066e-06 prot_C5E4J1 => dihydroxyacetone phosphate + glyceraldehyde 3-phosphate in the cytoplasm. fructose-bisphosphate aldolase (No1), encoded by C5E4J1_ZYGRC.
- dihydroxyacetone phosphate + 5.5556e-07 prot_C5E0G0 => glyceraldehyde 3-phosphate in the cytoplasm. triose-phosphate isomerase (No1), encoded by C5E0G0_ZYGRC.
- glyceraldehyde 3-phosphate + 1.6633e-08 prot_C5E0G0 => dihydroxyacetone phosphate in the cytoplasm. triose-phosphate isomerase (reversible) (No1), encoded by C5E0G0_ZYGRC.
- D-glyceraldehyde + dihydroxyacetone phosphate + 0.13889 prot_C5E4J1 => D-fructose 1-phosphate in the cytoplasm. D-fructose 1-phosphate D-glyceraldehyde-3-phosphate-lyase (reversible) (No1), encoded by C5E4J1_ZYGRC.
- D-fructose 1-phosphate + 4.5687e-05 prot_C5E4J1 => D-glyceraldehyde + dihydroxyacetone phosphate in the cytoplasm. D-fructose 1-phosphate D-glyceraldehyde-3-phosphate-lyase (No1), encoded by C5E4J1_ZYGRC.
- D-erythrose 4-phosphate + dihydroxyacetone phosphate + 0.13889 prot_C5E4J1 => sedoheptulose 1,7-bisphosphate in the cytoplasm. sedoheptulose 1,7-bisphosphate D-glyceraldehyde-3-phosphate-lyase (reversible) (No1), encoded by C5E4J1_ZYGRC.
- sedoheptulose 1,7-bisphosphate => phosphate + sedoheptulose 7-phosphate in the cytoplasm. sedoheptulose bisphosphatase (EC 3.1.3.37), encoded by C5DV40_ZYGRC.
- ATP + sedoheptulose 7-phosphate => pmet_r_0887 in the cytoplasm. phosphofructokinase (s7p) (arm), encoded by C5DRF9_ZYGRC or C5DVS9_ZYGRC.
- 7.7809e-07 prot_C5DRF9 + pmet_r_0887 => ADP + H+ + sedoheptulose 1,7-bisphosphate in the cytoplasm. phosphofructokinase (s7p) (No1), encoded by C5DRF9_ZYGRC.
- sedoheptulose 1,7-bisphosphate + 0.092593 prot_C5E4J1 => D-erythrose 4-phosphate + dihydroxyacetone phosphate in the cytoplasm. sedoheptulose 1,7-bisphosphate D-glyceraldehyde-3-phosphate-lyase (No1), encoded by C5E4J1_ZYGRC.
- 7.7809e-07 prot_C5DVS9 + pmet_r_0887 => ADP + H+ + sedoheptulose 1,7-bisphosphate in the cytoplasm. phosphofructokinase (s7p) (No2), encoded by C5DVS9_ZYGRC.
- pmet_r_0886 + 7.7809e-07 prot_C5DVS9 => ADP + D-fructose 1,6-bisphosphate + H+ in the cytoplasm. phosphofructokinase (No2), encoded by C5DVS9_ZYGRC.
- D-fructose 6-phosphate + 4.2735e-07 prot_C5DP01 => D-glucose 6-phosphate in the cytoplasm. glucose-6-phosphate isomerase (reversible) (No1), encoded by C5DP01_ZYGRC.
- D-glucose 6-phosphate => D-glucose 1-phosphate in the cytoplasm. phosphoglucomutase (EC 5.4.2.2), encoded by C5DZ94_ZYGRC.
- D-glucose 1-phosphate => D-glucose 6-phosphate in the cytoplasm. phosphoglucomutase (reversible) (EC 5.4.2.2), encoded by C5DZ94_ZYGRC.
- D-glucose 6-phosphate + 2.7778e-07 prot_C5DP01 => D-fructose 6-phosphate in the cytoplasm. glucose-6-phosphate isomerase (No1), encoded by C5DP01_ZYGRC.
- 5.2411e-07 prot_C5DTS1 + pmet_r_0893_REV => 3-phosphonato-D-glycerate(3-) in the cytoplasm. phosphoglycerate mutase (reversible) (No2), encoded by C5DTS1_ZYGRC.
- acetate + ATP + CoA => pmet_r_0114 in the nucleus. acetyl-CoA synthetase nuclear (arm), encoded by C5DSJ7_ZYGRC or C5DYN3_ZYGRC.
- 4.1708e-06 prot_C5DSJ7 [cytoplasm] + pmet_r_0114 [nucleus] => acetyl-CoA [nucleus] + AMP [nucleus] + diphosphate [nucleus]. acetyl-CoA synthetase nuclear (No1), encoded by C5DSJ7_ZYGRC.
- 4.1708e-06 prot_C5DYN3 [cytoplasm] + pmet_r_0114 [nucleus] => acetyl-CoA [nucleus] + AMP [nucleus] + diphosphate [nucleus]. acetyl-CoA synthetase nuclear (No2), encoded by C5DYN3_ZYGRC.
- H+ + NADH + phenylacetaldehyde => pmet_r_0169 in the cytoplasm. aldehyde dehydrogenase (2-phenylethanol, NAD) (arm), encoded by ZYRO0C12562g or ZYRO0G03410g or ZYRO0C12562g or C5DYB4_ZYGRC.
- 8.0515e-06 prot_C5DTZ6 + pmet_r_0169 => 2-phenylethanol + NAD in the cytoplasm. aldehyde dehydrogenase (2-phenylethanol, NAD) (No1), encoded by ZYRO0C12562g.
- 8.0515e-06 prot_C5DZD3 + pmet_r_0169 => 2-phenylethanol + NAD in the cytoplasm. aldehyde dehydrogenase (2-phenylethanol, NAD) (No2), encoded by ZYRO0G03410g.
- 8.0515e-06 prot_C5DYB4 + pmet_r_0169 => 2-phenylethanol + NAD in the cytoplasm. aldehyde dehydrogenase (2-phenylethanol, NAD) (No3), encoded by ZYRO0C12562g.
- formaldehyde + glutathione + NAD + 3.1458e-06 prot_C5DYB4 => H+ + NADH + S-formylglutathione in the cytoplasm. formaldehyde dehydrogenase (No1), encoded by C5DYB4_ZYGRC.
- L-glycine [mitochondrion] + NAD [mitochondrion] + THF [mitochondrion] + 3.0899e-07 prot_C5DPI0 [cytoplasm] + 3.0899e-07 prot_C5DSK7 [cytoplasm] + 3.0899e-07 prot_C5DXA8 [cytoplasm] + 3.0899e-07 prot_C5E4R6 [cytoplasm] => 5,10-methylenetetrahydrofolate [mitochondrion] + ammonium [mitochondrion] + CO2 [mitochondrion] + NADH [mitochondrion]. glycine cleavage system (No1), encoded by C5DSK7_ZYGRC and C5DPI0_ZYGRC and C5DXA8_ZYGRC and C5E4R6_ZYGRC.
- ATP + D-fructose => pmet_r_0533 in the cytoplasm. hexokinase (D-fructose:ATP) (arm), encoded by C5DS77_ZYGRC or C5E4Z1_ZYGRC.
- pmet_r_0533 + 4.9781e-06 prot_C5DS77 => ADP + D-fructose 6-phosphate + H+ in the cytoplasm. hexokinase (D-fructose:ATP) (No1), encoded by C5DS77_ZYGRC.
- pmet_r_0533 + 4.9781e-06 prot_C5E4Z1 => ADP + D-fructose 6-phosphate + H+ in the cytoplasm. hexokinase (D-fructose:ATP) (No2), encoded by C5E4Z1_ZYGRC.
- ATP + D-glucose => pmet_r_0534 in the cytoplasm. hexokinase (D-glucose:ATP) (arm), encoded by C5DS77_ZYGRC or ZYRO0F17864g or C5E4Z1_ZYGRC.
- 4.9781e-06 prot_C5DS77 + pmet_r_0534 => ADP + D-glucose 6-phosphate + H+ in the cytoplasm. hexokinase (D-glucose:ATP) (No1), encoded by C5DS77_ZYGRC.
- pmet_r_0534 + 4.9781e-06 prot_C5DZ34 => ADP + D-glucose 6-phosphate + H+ in the cytoplasm. hexokinase (D-glucose:ATP) (No2), encoded by ZYRO0F17864g.
- 4.9781e-06 prot_C5E4Z1 + pmet_r_0534 => ADP + D-glucose 6-phosphate + H+ in the cytoplasm. hexokinase (D-glucose:ATP) (No3), encoded by C5E4Z1_ZYGRC.
- ATP + D-mannose => pmet_r_0535 in the cytoplasm. hexokinase (D-mannose:ATP) (arm), encoded by C5DS77_ZYGRC or C5E4Z1_ZYGRC.
- 4.9781e-06 prot_C5DS77 + pmet_r_0535 => ADP + D-mannose 6-phosphate + H+ in the cytoplasm. hexokinase (D-mannose:ATP) (No1), encoded by C5DS77_ZYGRC.
- 4.9781e-06 prot_C5E4Z1 + pmet_r_0535 => ADP + D-mannose 6-phosphate + H+ in the cytoplasm. hexokinase (D-mannose:ATP) (No2), encoded by C5E4Z1_ZYGRC.
- CoA [mitochondrion] + NAD [mitochondrion] + pyruvate [mitochondrion] + 3.9739e-06 prot_C5DXA8 [cytoplasm] + 3.9739e-06 prot_C5DP81 [cytoplasm] + 3.9739e-06 prot_C5DQ72 [cytoplasm] + 3.9739e-06 prot_C5DSP9 [cytoplasm] => acetyl-CoA [mitochondrion] + CO2 [mitochondrion] + NADH [mitochondrion]. pyruvate dehydrogenase (No1), encoded by C5DQ72_ZYGRC and C5DSP9_ZYGRC and C5DXA8_ZYGRC and C5DP81_ZYGRC.
- 5,10-methenyl-THF [mitochondrion] + H2O [mitochondrion] + 3.0899e-07 prot_C5DPI0 [cytoplasm] + 3.0899e-07 prot_C5DSK7 [cytoplasm] + 3.0899e-07 prot_C5DXA8 [cytoplasm] + 3.0899e-07 prot_C5E4R6 [cytoplasm] => 5-formyltetrahydrofolic acid [mitochondrion] + H+ [mitochondrion]. tetrahydrofolate aminomethyltransferase (No1), encoded by C5DSK7_ZYGRC and C5DPI0_ZYGRC and C5DXA8_ZYGRC and C5E4R6_ZYGRC.
- alpha-D-ribose 1-phosphate(2-) => ribose-5-phosphate in the cytoplasm. phosphopentomutase (EC 5.4.2.2, 5.4.2.7), encoded by C5DZ94_ZYGRC or ZYRO0G14212g.
- ribose-5-phosphate => alpha-D-ribose 1-phosphate(2-) in the cytoplasm. phosphopentomutase (reversible) (EC 5.4.2.2, 5.4.2.7), encoded by C5DZ94_ZYGRC or ZYRO0G14212g.
- UDP-D-glucose => UDP-D-galactose in the cytoplasm. UDPglucose 4-epimerase (EC 5.1.3.2, 5.1.3.3), encoded by C5DPK8_ZYGRC.
- UDP-D-galactose => UDP-D-glucose in the cytoplasm. UDPglucose 4-epimerase (reversible) (EC 5.1.3.2, 5.1.3.3), encoded by C5DPK8_ZYGRC.
- H+ [mitochondrion] + L-glycine [mitochondrion] + lipoamide [mitochondrion] + 4.2801e-07 prot_C5DPI0 [cytoplasm] + 4.2801e-07 prot_C5DSK7 [cytoplasm] + 4.2801e-07 prot_C5DXA8 [cytoplasm] + 4.2801e-07 prot_C5E4R6 [cytoplasm] => CO2 [mitochondrion] + S(8)-aminomethyldihydrolipoamide [mitochondrion]. glycine-cleavage complex (lipoamide) (No1), encoded by C5DSK7_ZYGRC and C5DPI0_ZYGRC and C5DXA8_ZYGRC and C5E4R6_ZYGRC.
- S(8)-aminomethyldihydrolipoamide [mitochondrion] + THF [mitochondrion] + 3.0899e-07 prot_C5DPI0 [cytoplasm] + 3.0899e-07 prot_C5DSK7 [cytoplasm] + 3.0899e-07 prot_C5DXA8 [cytoplasm] + 3.0899e-07 prot_C5E4R6 [cytoplasm] => 5,10-methylenetetrahydrofolate [mitochondrion] + ammonium [mitochondrion] + dihydrolipoamide [mitochondrion]. glycine-cleavage system (lipoamide) (No1), encoded by C5DSK7_ZYGRC and C5DPI0_ZYGRC and C5DXA8_ZYGRC and C5E4R6_ZYGRC.
- dihydrolipoamide + NAD => pmet_r_0505 in the mitochondrion. glycine-cleavage complex (lipoamide) (arm), encoded by (C5DSK7_ZYGRC and C5DPI0_ZYGRC and C5DXA8_ZYGRC and C5E4R6_ZYGRC) or (C5DY60_ZYGRC and C5DXA8_ZYGRC and C5DP90_ZYGRC).
- 3.0899e-07 prot_C5DPI0 [cytoplasm] + 3.0899e-07 prot_C5DSK7 [cytoplasm] + 3.0899e-07 prot_C5DXA8 [cytoplasm] + 3.0899e-07 prot_C5E4R6 [cytoplasm] + pmet_r_0505 [mitochondrion] => H+ [mitochondrion] + lipoamide [mitochondrion] + NADH [mitochondrion]. glycine-cleavage complex (lipoamide) (No1), encoded by C5DSK7_ZYGRC and C5DPI0_ZYGRC and C5DXA8_ZYGRC and C5E4R6_ZYGRC.
- 2-oxoglutarate [mitochondrion] + H+ [mitochondrion] + lipoamide [mitochondrion] + 4.2801e-07 prot_C5DXA8 [cytoplasm] + 4.2801e-07 prot_C5DP90 [cytoplasm] + 4.2801e-07 prot_C5DY60 [cytoplasm] => CO2 [mitochondrion] + S(8)-succinyldihydrolipoamide [mitochondrion]. oxoglutarate dehydrogenase (lipoamide) (No1), encoded by C5DY60_ZYGRC and C5DXA8_ZYGRC and C5DP90_ZYGRC.
- CoA [mitochondrion] + S(8)-succinyldihydrolipoamide [mitochondrion] + 3.0899e-07 prot_C5DXA8 [cytoplasm] + 3.0899e-07 prot_C5DP90 [cytoplasm] + 3.0899e-07 prot_C5DY60 [cytoplasm] => dihydrolipoamide [mitochondrion] + succinyl-CoA [mitochondrion]. oxoglutarate dehydrogenase (dihydrolipoamide S-succinyltransferase) (No1), encoded by C5DY60_ZYGRC and C5DXA8_ZYGRC and C5DP90_ZYGRC.
- 3.0899e-07 prot_C5DXA8 [cytoplasm] + pmet_r_0505 [mitochondrion] + 3.0899e-07 prot_C5DP90 [cytoplasm] + 3.0899e-07 prot_C5DY60 [cytoplasm] => H+ [mitochondrion] + lipoamide [mitochondrion] + NADH [mitochondrion]. glycine-cleavage complex (lipoamide) (No2), encoded by C5DY60_ZYGRC and C5DXA8_ZYGRC and C5DP90_ZYGRC.
- H+ [mitochondrion] + L-glycine [mitochondrion] + lipoylprotein [mitochondrion] + 3.0899e-07 prot_C5DPI0 [cytoplasm] + 3.0899e-07 prot_C5DSK7 [cytoplasm] + 3.0899e-07 prot_C5DXA8 [cytoplasm] + 3.0899e-07 prot_C5E4R6 [cytoplasm] => CO2 [mitochondrion] + S(8)-aminomethyldihydrolipoylprotein [mitochondrion]. glycine-cleavage complex (lipoylprotein) (No1), encoded by C5DSK7_ZYGRC and C5DPI0_ZYGRC and C5DXA8_ZYGRC and C5E4R6_ZYGRC.
- S(8)-aminomethyldihydrolipoylprotein [mitochondrion] + THF [mitochondrion] + 3.0899e-07 prot_C5DPI0 [cytoplasm] + 3.0899e-07 prot_C5DSK7 [cytoplasm] + 3.0899e-07 prot_C5DXA8 [cytoplasm] + 3.0899e-07 prot_C5E4R6 [cytoplasm] => 5,10-methylenetetrahydrofolate [mitochondrion] + ammonium [mitochondrion] + dihydrolipoylprotein [mitochondrion]. glycine-cleavage complex (lipoylprotein) (No1), encoded by C5DSK7_ZYGRC and C5DPI0_ZYGRC and C5DXA8_ZYGRC and C5E4R6_ZYGRC.
- dihydrolipoylprotein [mitochondrion] + NAD [mitochondrion] + 3.0899e-07 prot_C5DPI0 [cytoplasm] + 3.0899e-07 prot_C5DSK7 [cytoplasm] + 3.0899e-07 prot_C5DXA8 [cytoplasm] + 3.0899e-07 prot_C5E4R6 [cytoplasm] => H+ [mitochondrion] + lipoylprotein [mitochondrion] + NADH [mitochondrion]. glycine-cleavage complex (lipoylprotein) (No1), encoded by C5DSK7_ZYGRC and C5DPI0_ZYGRC and C5DXA8_ZYGRC and C5E4R6_ZYGRC.

Genes: C5DQ40_ZYGRC, C5DX22_ZYGRC, ZYRO0C12562g, ZYRO0G03410g, ZYRO0G10318g, ZYRO0F10032g, ZYRO0A07216g, C5DPZ0_ZYGRC, C5DSI8_ZYGRC, C5DTH7_ZYGRC, C5DTW4_ZYGRC, C5DRC2_ZYGRC, C5DSF5_ZYGRC, C5DZ94_ZYGRC, ZYRO0G14212g, C5DPK8_ZYGRC, C5DV40_ZYGRC, C5DSJ7_ZYGRC, C5DYN3_ZYGRC, C5DYB4_ZYGRC, C5E4J1_ZYGRC, C5DTS1_ZYGRC, C5DP01_ZYGRC, C5E0E4_ZYGRC, C5DSK7_ZYGRC, C5DPI0_ZYGRC, C5DXA8_ZYGRC, C5E4R6_ZYGRC, C5DY60_ZYGRC, C5DP90_ZYGRC, C5DS77_ZYGRC, C5E4Z1_ZYGRC, ZYRO0F17864g, C5DRF9_ZYGRC, C5DVS9_ZYGRC, C5E496_ZYGRC, ZYRO0A05896g, C5DQ72_ZYGRC, C5DSP9_ZYGRC, C5DP81_ZYGRC, C5DV84_ZYGRC, C5E0G0_ZYGRC